Organism: Cucumis sativus L.
Source: MapMan bin assignment (PLAZA 5.0)

Genes assigned to this bin (1):
- CsaV3_2G036410

MapMan bin: Protein modification > acetylation > N-terminal acetylase (NAA60)
Identifier: 18.2.7
Parent bin: Protein modification > acetylation
